# Protein homeostasis > protein quality control > cytosolic  Hsp70 chaperone system > chaperone (Hsp70)

Organism: Chlamydomonas reinhardtii
Source: MapMan bin assignment (PLAZA 5.0)

Genes assigned to this bin (1):
- CHLRE_08g372100v5 (uncharacterized protein)

Identifier: 19.1.5.1
Parent bin: Protein homeostasis > protein quality control > cytosolic  Hsp70 chaperone system
